Tetrahydrofolate biosynthesis in Faecalicatena orotica

Class: Cofactor biosynthesis. Proteins placed by automatic annotation (unreviewed entries).

Sub-pathway: 2-amino-4-hydroxy-6-hydroxymethyl-7,8-dihydropteridine diphosphate from 7,8-dihydroneopterin triphosphate
Step 4 of 4: 2-amino-4-hydroxy-6-hydroxymethyldihydropteridine diphosphokinase (EC 2.7.6.3); dihydroneopterin aldolase (EC 4.1.2.25). Genes: A8806_12241 (A0A2Y9BM26)
  6-hydroxymethyl-7,8-dihydropterin + ATP = (7,8-dihydropterin-6-yl)methyl diphosphate + AMP + H(+) [RHEA:11412]
  7,8-dihydroneopterin = 6-hydroxymethyl-7,8-dihydropterin + glycolaldehyde [RHEA:10540]

Sub-pathway: 7,8-dihydrofolate from 2-amino-4-hydroxy-6-hydroxymethyl-7,8-dihydropteridine diphosphate and 4-aminobenzoate
Step 1 of 2: dihydropteroate synthase (EC 2.5.1.15). Genes: A8806_12240 (A0A2Y9BKM2)
  (7,8-dihydropterin-6-yl)methyl diphosphate + 4-aminobenzoate = 7,8-dihydropteroate + diphosphate [RHEA:19949]

Sub-pathway: 5,6,7,8-tetrahydrofolate from 7,8-dihydrofolate
Step 1 of 1: dihydrofolate reductase (EC 1.5.1.3). Genes: A8806_103107 (A0A2Y9BGW6), A8806_101781 (A0A2Y9C4F2)
  (6S)-5,6,7,8-tetrahydrofolate + NADP(+) = 7,8-dihydrofolate + NADPH + H(+) [RHEA:15009]
